Chorismate biosynthesis in Acetobacter ascendens

Class: Metabolic intermediate biosynthesis. Proteins placed by automatic annotation (unreviewed entries).

Sub-pathway: chorismate from D-erythrose 4-phosphate and phosphoenolpyruvate
Step 2 of 7: 3-dehydroquinate synthase (EC 4.2.3.4); shikimate kinase (EC 2.7.1.71). Genes: aroB (A4S02_01975, A0A1D8QZG2)
  7-phospho-2-dehydro-3-deoxy-D-arabino-heptonate = 3-dehydroquinate + phosphate [RHEA:21968]
  shikimate + ATP = 3-phosphoshikimate + ADP + H(+) [RHEA:13121]
Step 3 of 7: 3-dehydroquinate dehydratase (EC 4.2.1.10). Genes: aroQ (A4S02_13260, A0A1D8QZ42)
  3-dehydroquinate = 3-dehydroshikimate + H2O [RHEA:21096]
Step 4 of 7: shikimate dehydrogenase (NADP(+)) (EC 1.1.1.25). Genes: aroE (A4S02_02285, A0A1D8QTW6)
  shikimate + NADP(+) = 3-dehydroshikimate + NADPH + H(+) [RHEA:17737]
Step 6 of 7: 3-phosphoshikimate 1-carboxyvinyltransferase (EC 2.5.1.19). Genes: aroA (A4S02_12490, A0A1D8QYQ6)
  3-phosphoshikimate + phosphoenolpyruvate = 5-O-(1-carboxyvinyl)-3-phosphoshikimate + phosphate [RHEA:21256]
Step 7 of 7: chorismate synthase (EC 4.2.3.5). Genes: aroC (A4S02_03720, A0A1D8QUK9)
  5-O-(1-carboxyvinyl)-3-phosphoshikimate = chorismate + phosphate [RHEA:21020]
